MapMan bin: Coenzyme metabolism > tetrahydrofolate metabolism > tetrahydrofolate (THF) interconversions > 5,10-methylene-THF reductase
Species: Chenopodium quinoa
Database: MapMan bin assignment (MapMan store resource 546)
Identifier: 7.5.7.4
Parent bin: Coenzyme metabolism > tetrahydrofolate metabolism > tetrahydrofolate (THF) interconversions

Genes assigned to this bin (5):
aur62004352-ra aur62022557-ra aur62002512-ra aur62023682-ra aur62002511-ra
